EMBL GEMs Bacillus novalis FJAT 14227: Methylglyoxal Metabolism
Organism: Bacillus novalis FJAT 14227
4 reactions and 7 genes.
The model file names no subsystems; reactions are grouped by the subsystem or pathway that their identifiers have in BiGG, VMH, KEGG or MetaCyc, so a group may be only a fragment of its pathway.

- Dihydroxyacetone phosphate → Methylglyoxal + Phosphate in the cytosol. Methylglyoxal synthase (EC 4.2.3.3), encoded by WP_066089246.1 or WP_066095616.1 (can also be spontaneous).
- H+ + Methylglyoxal + NADPH → Acetol + NADP+ in the cytosol. Aldose reductase (methylglyoxal) (EC 1.1.1.-), encoded by WP_066086097.1 or WP_066086578.1.
- Reduced glutathione + Methylglyoxal → (R)-S-Lactoylglutathione in the cytosol. Lactoylglutathione lyase (EC 4.4.1.5), encoded by WP_066083687.1 or WP_066092084.1.
- H2O + (R)-S-Lactoylglutathione → Reduced glutathione + H+ + D-Lactate in the cytosol. Hydroxyacylglutathione hydrolase (EC 3.1.2.6), encoded by WP_066090040.1.